Organism: Parasitella parasitica. Proteins placed by automatic annotation (unreviewed entries).

Sub-pathway: N-acetyl-alpha-D-glucosamine 1-phosphate from alpha-D-glucosamine 6-phosphate (route I)
Step 1 of 2: glucosamine-phosphate N-acetyltransferase (EC 2.3.1.4). Genes: PARPA_04919.1 scaffold 15694 (A0A0B7N6R9), PARPA_07438.1 scaffold 27627 (A0A0B7ND64)
  D-glucosamine 6-phosphate + acetyl-CoA = N-acetyl-D-glucosamine 6-phosphate + CoA + H(+) [RHEA:10292]
Step 2 of 2: phosphoacetylglucosamine mutase (EC 5.4.2.3). Genes: PARPA_11675.1 scaffold 44482 (A0A0B7NQV9)
  N-acetyl-alpha-D-glucosamine 1-phosphate = N-acetyl-D-glucosamine 6-phosphate [RHEA:23804]

Sub-pathway: alpha-D-glucosamine 6-phosphate from D-fructose 6-phosphate
Step 1 of 1: glutamine--fructose-6-phosphate transaminase (isomerizing) (EC 2.6.1.16). Genes: PARPA_05103.1 scaffold 16495 (A0A0B7N8F4)
  D-fructose 6-phosphate + L-glutamine = D-glucosamine 6-phosphate + L-glutamate [RHEA:13237]

Not placed at a step:
Other members. Genes: PARPA_02240.1 scaffold 3493 (A0A0B7MS94), PARPA_08026.1 scaffold 31147 (A0A0B7NEU6), PARPA_10166.1 scaffold 39588 (A0A0B7NEU8)

Pathway: UDP-N-acetyl-alpha-D-glucosamine biosynthesis (nucleotide-sugar biosynthesis) in Parasitella parasitica.
